# Protein homeostasis > ubiquitin-proteasome system > ubiquitin-fold protein conjugation > ubiquitin conjugation (ubiquitylation) > ubiquitin-ligase E3 activities > RING-domain E3 ligase activities > RING-H2-class ligase activities > ubiquitin protein ligase (BRIZ)

Organism: Capsicum annuum
Source: MapMan bin assignment (PLAZA 5.0)

Genes assigned to this bin (2):
- CAN.G138.5
- CAN.G438.90

Identifier: 19.2.2.1.4.3.3.4
Parent bin: Protein homeostasis > ubiquitin-proteasome system > ubiquitin-fold protein conjugation > ubiquitin conjugation (ubiquitylation) > ubiquitin-ligase E3 activities > RING-domain E3 ligase activities > RING-H2-class ligase activities
